MapMan bin: RNA biosynthesis > organelle machinery > RNA polymerase activities > plastid-encoded RNA polymerase (PEP) complex > essential co-factor components > component PAP10/TrxZ
Species: Eragrostis curvula
Database: MapMan bin assignment (PLAZA 5.0)
Identifier: 15.6.1.2.2.10
Parent bin: RNA biosynthesis > organelle machinery > RNA polymerase activities > plastid-encoded RNA polymerase (PEP) complex > essential co-factor components

Genes assigned to this bin (2):
- EJB05_49603
- EJB05_49604
